Polypeptide chain elongation in Gouania willdenowi

Class: Protein biosynthesis. Proteins placed by automatic annotation (unreviewed entries).

Member: protein-synthesizing GTPase (EC 3.6.5.3). Genes: gfm1 (A0A8C5EBN5)
  GTP + H2O = GDP + phosphate + H(+) [RHEA:19669]
